Pyridoxine 5'-phosphate biosynthesis in Oxyruncus cristatus

Class: Cofactor biosynthesis. Proteins placed by automatic annotation (unreviewed entries).

Sub-pathway: pyridoxine 5'-phosphate from D-erythrose 4-phosphate
Step 3 of 5: phosphoserine transaminase (EC 2.6.1.52). Genes: Psat1 (OXYCRI_R07326, A0A7L0ZQT6)
  O-phospho-L-serine + 2-oxoglutarate = 3-phosphooxypyruvate + L-glutamate [RHEA:14329]
